MapMan bin: Protein biosynthesis > translation elongation > eEF2 mRNA-translocation factor activity > regulatory eEF2 diphthamide-modification > diphthamide biosynthesis protein (DPH2)
Species: Oryza brachyantha
Database: MapMan bin assignment (PLAZA 5.0)
Identifier: 17.5.2.2.2
Parent bin: Protein biosynthesis > translation elongation > eEF2 mRNA-translocation factor activity > regulatory eEF2 diphthamide-modification

Genes assigned to this bin (1):
- OB11G17230
